L-threonine biosynthesis in Bacteroides luti

Class: Amino-acid biosynthesis. Proteins placed by automatic annotation (unreviewed entries).

Sub-pathway: L-threonine from L-aspartate
Step 1 of 5: aspartate kinase (EC 2.7.2.4). Genes: SAMN05444405_12138 (A0A1M5GLF9)
  L-aspartate + ATP = 4-phospho-L-aspartate + ADP [RHEA:23776]
Step 1 of 5: aspartate kinase (EC 2.7.2.4); homoserine dehydrogenase (EC 1.1.1.3). Genes: SAMN05444405_11546 (A0A1M5F1K5)
  L-aspartate + ATP = 4-phospho-L-aspartate + ADP [RHEA:23776]
  L-homoserine + NAD(+) = L-aspartate 4-semialdehyde + NADH + H(+) [RHEA:15757]
  L-homoserine + NADP(+) = L-aspartate 4-semialdehyde + NADPH + H(+) [RHEA:15761]
Step 2 of 5: aspartate-semialdehyde dehydrogenase (EC 1.2.1.11). Genes: asd (SAMN05444405_106148, A0A1M5A4L9)
  L-aspartate 4-semialdehyde + phosphate + NADP(+) = 4-phospho-L-aspartate + NADPH + H(+) [RHEA:24284]
Step 5 of 5: threonine synthase (EC 4.2.3.1). Genes: SAMN05444405_11548 (A0A1M5F2U2)
  O-phospho-L-homoserine + H2O = L-threonine + phosphate [RHEA:10840]
